Glycerolipid metabolism - Streptomyces sirii
KEGG pathway ssir00561
Organism: Streptomyces sirii (Prokaryotes > Bacteria > Actinomycetota > Streptomyces)
Derived from the reference map by orthology, which does not show that the pathway is active here.
Only part of this genome's gene assignments is listed here.
Class: Metabolism > Lipid metabolism

## Reactions
- Glycerol => sn-Glycerol 3-phosphate. ATP + Glycerol <=> ADP + sn-Glycerol 3-phosphate (R00847, EC 2.7.1.30). Catalysed by glycerol kinase: glpK (WAB15_02370), glpK (WAB15_03275), glpK (WAB15_06655), glpK (WAB15_09270).
- Digalactosyl-diacylglycerol => 1,2-Diacyl-3-beta-D-galactosyl-sn-glycerol. Digalactosyl-diacylglycerol + H2O <=> 1,2-Diacyl-3-beta-D-galactosyl-sn-glycerol + D-Galactose (R04470, EC 3.2.1.22). Catalysed by alpha-galactosidase: WAB15_07450.
- Glycerone => Glycerone phosphate. Phosphoenolpyruvate + Glycerone <=> Pyruvate + Glycerone phosphate (R01012, EC 2.7.1.121). Catalysed by phosphoenolpyruvate---glycerone phosphotransferase subunit DhaK: dhaK (WAB15_07120); phosphoenolpyruvate---glycerone phosphotransferase subunit DhaL: dhaL (WAB15_00295), dhaL (WAB15_07125); phosphoenolpyruvate---glycerone phosphotransferase subunit DhaM: WAB15_07130.
- D-Glyceraldehyde <=> D-Glycerate. D-Glyceraldehyde + NAD+ + H2O <=> D-Glycerate + NADH + H+ (R01752, EC 1.2.1.3). Catalysed by aldehyde dehydrogenase (NAD+): WAB15_13045, WAB15_23375, WAB15_25950.
- D-Glycerate => 2-Phospho-D-glycerate. D-Glycerate + ATP <=> 2-Phospho-D-glycerate + ADP (R08572, EC 2.7.1.165). Catalysed by glycerate 2-kinase: WAB15_32890.
